One subsystem of Geovibrio_thiophilus_DSM_11263 (FreilichLab/Supplementary_methanogenesis), a genome-scale metabolic model of Geovibrio thiophilus: 8 reactions and 5 genes.
The model file names no subsystems; reactions are grouped by the subsystem or pathway that their identifiers have in BiGG, VMH, KEGG or MetaCyc, so a group may be only a fragment of its pathway.

reaction | equation | compartment | EC | gene rule | PMID
2R 3S 3 methylmalate NAD plus oxidoreductase | CO2 + 2-Oxobutyrate + NADH <=> NAD + D-erythro-3-Methylmalate | cytosol_0 | 1.1.1.85 | fig_6666666_908551_peg_1548 | -
L-Valine:pyruvate aminotransferase | L-Valine + Pyruvate => L-Alanine + 3-Methyl-2-oxobutanoate | cytosol_0 | 2.6.1.66 | - | -
acetyl CoA 3 methyl 2 oxobutanoate C acetyltransferase thioester hydrolysing carboxymethyl forming | H2O + Acetyl-CoA + 3-Methyl-2-oxobutanoate => H+ + CoA + 2-Isopropylmalate | cytosol_0 | 2.3.3.13, 4.1.3.12 | fig_6666666_908551_peg_572 | -
2-Isopropylmalate hydro-lyase | 2-Isopropylmalate <=> 2-Isopropylmaleate + H2O | cytosol_0 | 4.2.1.33 | fig_6666666_908551_peg_49 or fig_6666666_908551_peg_50 | -
3-Isopropylmalate hydro-lyase | 3-Isopropylmalate <=> 2-Isopropylmaleate + H2O | cytosol_0 | 4.2.1.33 | fig_6666666_908551_peg_49 or fig_6666666_908551_peg_50 | -
3-Isopropylmalate:NAD+ oxidoreductase | NAD + 3-Isopropylmalate <=> H+ + 2-isopropyl-3-oxosuccinate + NADH | cytosol_0 | 1.1.1.85 | fig_6666666_908551_peg_1548 | -
2-Oxo-4-methyl-3-carboxypentanoate decarboxylation | H+ + 2-isopropyl-3-oxosuccinate => CO2 + 4MOP | cytosol_0 | - | fig_6666666_908551_peg_1548 | -
2 3 Dihydroxy 3 methylpentanoate hydro lyase | 2,3-Dihydroxy-3-methylvalerate => H2O + 3MOP | cytosol_0 | 4.2.1.9 | fig_6666666_908551_peg_564 | -

Genes: fig_6666666_908551_peg_572, fig_6666666_908551_peg_1548, fig_6666666_908551_peg_49, fig_6666666_908551_peg_50, fig_6666666_908551_peg_564

Subsystem: Valine, leucine and isoleucine biosynthesis